Lyases: carbon-oxygen lyases (EC 4.2) in the metabolic network rhea_CHICK of Gallus gallus (Chicken)

- carbonic anhydrase: hydrogencarbonate + H(+) <=> CO2 + H2O [generic compartment 1]. Genes: CA2. EC 4.2.1.1
- methylglyoxal synthase: methylglyoxal + phosphate <=> dihydroxyacetone phosphate [generic compartment 1]. Genes: TPI1. EC 4.2.3.3
- 4a-hydroxytetrahydrobiopterin dehydratase: (4aS,6R)-4a-hydroxy-L-erythro-5,6,7,8-tetrahydrobiopterin <=> (6R)-L-erythro-6,7-dihydrobiopterin + H2O [generic compartment 1]. Genes: PCBD2 or PCBD1. EC 4.2.1.96
- cyanamide hydratase: urea <=> cyanamide + H2O [generic compartment 1]. Genes: CA2. EC 4.2.1.69
- methylthioribulose 1-phosphate dehydratase: 5-methylsulfanyl-2,3-dioxopentyl phosphate + H2O <=> 5-(methylsulfanyl)-D-ribulose 1-phosphate [generic compartment 1]. Genes: APIP. EC 4.2.1.109
- 3-hydroxyacyl-[acyl-carrier-protein] dehydratase: a (2E)-enoyl-[ACP] + H2O <=> a (3R)-hydroxyacyl-[ACP] [generic compartment 1]. Genes: FAS. EC 4.2.1.59
- very-long-chain (3R)-3-hydroxyacyl-CoA dehydratase: a (3R)-3-hydroxyacyl-CoA <=> a very-long-chain (2E)-enoyl-CoA + H2O [generic compartment 1]. Genes: HACD3. EC 4.2.1.134
- aconitate hydratase: citrate <=> D-threo-isocitrate [generic compartment 1]. Genes: ACO1. EC 4.2.1.3
- enoyl-CoA hydratase: (2E)-hexadecenoyl-CoA + H2O <=> (3R)-hydroxyhexadecanoyl-CoA [generic compartment 1]. Genes: HACD3. EC 4.2.1.17
- DNA-(apurinic or apyrimidinic site) lyase: a 5'-end 5'-phospho-2'-deoxyribonucleoside-DNA + a 3'-end 2'-deoxyribonucleotide-(2,3-dehydro-2,3-deoxyribose 5'-phosphate)-DNA <=> 2'-deoxyribonucleotide-(2'-deoxyribose 5'-phosphate)-2'-deoxyribonucleotide-DNA [generic compartment 1]. Genes: NTHL1. EC 4.2.99.18
- phosphopyruvate hydratase: (2R)-2-phosphoglycerate <=> phosphoenolpyruvate + H2O [generic compartment 1]. Genes: ENO1 or ENO3 or ENO2. EC 4.2.1.11
